Pathway: Sulfur metabolism - Congregicoccus parvus
KEGG pathway oba00920
Organism: Congregicoccus parvus (Prokaryotes > Bacteria > Verrucomicrobiota > Congregicoccus)
The steps and any description are KEGG's general ones. This genome's genes are matched to them by orthology.
Only part of this genome's gene assignments is listed here.
Class: Metabolism > Energy metabolism

Sulfur is an essential element for life and the metabolism of organic sulfur compounds plays an important role in the global sulfur cycle. Sulfur occurs in various oxidation states ranging from +6 in sulfate to -2 in sulfide (H2S). Sulfate reduction can occur in both an energy consuming assimilatory pathway and an energy producing dissimilatory pathway. The assimilatory pathway, which is found in a wide range of organisms, produces reduced sulfur compounds for the biosynthesis of S-containing amino acids and does not lead to direct excretion of sulfide. In the dissimilatory pathway, which is restricted to obligatory anaerobic bacterial and archaeal lineages, sulfate (or sulfur) is the terminal electron acceptor of the respiratory chain producing large quantities of inorganic sulfide. Both pathways start from the activation of sulfate by reaction with ATP to form adenylyl sulfate (APS). In the assimilatory pathway APS is converted to 3'-phosphoadenylyl sulfate (PAPS) and then reduced to sulfite, and sulfite is further reduced to sulfide by the assimilatory sulfite reductase. In the dissimilatory pathway APS is directly reduced to sulfite, and sulfite is further reduced to sulfide by the dissimilatory sulfite reductase. The capacity for oxidation of sulfur is quite widespread among bacteria and archaea, comprising phototrophs and chemolithoautotrophs. The SOX (sulfur-oxidation) system is a well-known sulfur oxidation pathway and is found in both photosynthetic and non-photosynthetic sulfur-oxidizing bacteria. Green sulfur bacteria and purple sulfur bacteria carry out anoxygenic photosynthesis with reduced sulfur compounds such as sulfide and elemental sulfur, as well as thiosulfate (in some species with the SOX system), as the electron donor for photoautotrophic growth. In some chemolithoautotrophic sulfur oxidizers (such as Thiobacillus denitrificans), it has been suggested that dissimilatory sulfur reduction enzymes operate in the reverse direction, forming a sulfur oxidation pathway from sulfite to APS and then to sulfate.

Assimilatory sulfate reduction, sulfate => H2S (module M00176, complete in this genome):
1. Sulfate <=> Adenylyl sulfate. ATP + Sulfate <=> Diphosphate + Adenylyl sulfate (R00529, EC 2.7.7.4). Catalysed by sulfate adenylyltransferase subunit 2: cysD (ASA1KI_25750).
2. Adenylyl sulfate => 3'-Phosphoadenylyl sulfate. ATP + Adenylyl sulfate <=> ADP + 3'-Phosphoadenylyl sulfate (R00509, EC 2.7.1.25). Catalysed by adenylylsulfate kinase: cysC (ASA1KI_25740).
3. 3'-Phosphoadenylyl sulfate => Sulfite. Reaction R02021.
4. Sulfite <=> Hydrogen sulfide. Hydrogen sulfide + 3 NADP+ + 3 H2O <=> Sulfite + 3 NADPH + 3 H+ (R00858, EC 1.8.1.2). Catalysed by sulfite reductase (NADPH) hemoprotein beta-component: cysI (ASA1KI_19650).

Further reactions:
O-Acetyl-L-serine + Hydrogen sulfide => L-Cysteine. O-Acetyl-L-serine + Hydrogen sulfide <=> L-Cysteine + Acetate (R00897, EC 2.5.1.47). Catalysed by cysteine synthase: cysK (ASA1KI_36670).
L-Homoserine => O-Succinyl-L-homoserine. Succinyl-CoA + L-Homoserine <=> CoA + O-Succinyl-L-homoserine (R01777, EC 2.3.1.46). Catalysed by homoserine O-acetyltransferase/O-succinyltransferase: ASA1KI_08440.

Other genes on the map:
cysT (ASA1KI_34610): sulfate/thiosulfate transport system permease protein [K02046]

Modules complete in this genome:
Cysteine biosynthesis, serine => cysteine (M00021)
Assimilatory sulfate reduction, sulfate => H2S (M00176)
